Monobactam biosynthesis - Aquisalimonas sp. 2447
KEGG pathway nax00261
Organism: Aquisalimonas sp. 2447 (Prokaryotes > Bacteria > other Gammaproteobacteria > Aquisalimonas)
Projected from a reference pathway through KEGG orthologs, so not all of it need apply to this organism.
Class: Metabolism > Biosynthesis of other secondary metabolites

[Reactions]
  L-Aspartate => 4-Phospho-L-aspartate. ATP + L-Aspartate <=> ADP + 4-Phospho-L-aspartate (R00480, EC 2.7.2.4). Catalysed by aspartate kinase: HC341_08135.
  Sulfate => Adenylyl sulfate. ATP + Sulfate <=> Diphosphate + Adenylyl sulfate (R00529, EC 2.7.7.4). Catalysed by sulfate adenylyltransferase: HC341_16420.
  Pyruvate + L-Aspartate 4-semialdehyde => (2S,4S)-4-Hydroxy-2,3,4,5-tetrahydrodipicolinate. L-Aspartate 4-semialdehyde + Pyruvate <=> (2S,4S)-4-Hydroxy-2,3,4,5-tetrahydrodipicolinate + H2O (R10147, EC 4.3.3.7). Catalysed by 4-hydroxy-tetrahydrodipicolinate synthase: HC341_02375.
  (2S,4S)-4-Hydroxy-2,3,4,5-tetrahydrodipicolinate => 2,3,4,5-Tetrahydrodipicolinate. 2,3,4,5-Tetrahydrodipicolinate + NAD+ + H2O <=> (2S,4S)-4-Hydroxy-2,3,4,5-tetrahydrodipicolinate + NADH + H+ (R04198, EC 1.17.1.8). Catalysed by 4-hydroxy-tetrahydrodipicolinate reductase: dapB (HC341_08375).
  (2S,4S)-4-Hydroxy-2,3,4,5-tetrahydrodipicolinate => 2,3,4,5-Tetrahydrodipicolinate. 2,3,4,5-Tetrahydrodipicolinate + NADP+ + H2O <=> (2S,4S)-4-Hydroxy-2,3,4,5-tetrahydrodipicolinate + NADPH + H+ (R04199, EC 1.17.1.8). Catalysed by 4-hydroxy-tetrahydrodipicolinate reductase: dapB.

[Other genes on the map]
  asd (HC341_05400): aspartate-semialdehyde dehydrogenase [K00133; EC 1.2.1.11]
